(R)-pantothenate biosynthesis in Niveomyces insectorum RCEF 264

Class: Cofactor biosynthesis. Proteins placed by automatic annotation (unreviewed entries).

Sub-pathway: (R)-pantoate from 3-methyl-2-oxobutanoate
Step 1 of 2: 3-methyl-2-oxobutanoate hydroxymethyltransferase (EC 2.1.2.11). Genes: SPI_04179 (A0A167VHZ8)
  (6R)-5,10-methylene-5,6,7,8-tetrahydrofolate + 3-methyl-2-oxobutanoate + H2O = 2-dehydropantoate + (6S)-5,6,7,8-tetrahydrofolate [RHEA:11824]
